Ubiquinone biosynthesis in Qipengyuania aquimaris

Class: Cofactor biosynthesis. Proteins placed by automatic annotation (unreviewed entries).

Member: 4-hydroxybenzoate polyprenyltransferase (EC 2.5.1.39). Genes: ubiA (GRI34_02180, A0A6I4TH63)
  all-trans-octaprenyl diphosphate + 4-hydroxybenzoate = 4-hydroxy-3-(all-trans-octaprenyl)benzoate + diphosphate [RHEA:27782]
Member: 2-methoxy-6-polyprenyl-1,4-benzoquinol methylase (EC 2.1.1.201); demethylmenaquinone methyltransferase (EC 2.1.1.163). Genes: ubiE (GRI34_09325, A0A6I4TQA2)
  a 2-methoxy-6-(all-trans-polyprenyl)benzene-1,4-diol + S-adenosyl-L-methionine = a 5-methoxy-2-methyl-3-(all-trans-polyprenyl)benzene-1,4-diol + S-adenosyl-L-homocysteine + H(+) [RHEA:28286]
  a 2-demethylmenaquinol + S-adenosyl-L-methionine = a menaquinol + S-adenosyl-L-homocysteine + H(+) [RHEA:42640]
Member: 3-demethylubiquinol 3-O-methyltransferase (EC 2.1.1.64); 2-polyprenyl-6-hydroxyphenol methylase (EC 2.1.1.222). Genes: ubiG (GRI34_09275, A0A6I4TQ91)
  a 3-demethylubiquinol + S-adenosyl-L-methionine = a ubiquinol + S-adenosyl-L-homocysteine + H(+) [RHEA:44380]
  a 3-(all-trans-polyprenyl)benzene-1,2-diol + S-adenosyl-L-methionine = a 2-methoxy-6-(all-trans-polyprenyl)phenol + S-adenosyl-L-homocysteine + H(+) [RHEA:31411]
Member: 3-demethoxyubiquinol 3-hydroxylase (EC 1.14.99.60). Genes: coq7 (GRI34_11125, A0A6I4TQT9)
  a 5-methoxy-2-methyl-3-(all-trans-polyprenyl)benzene-1,4-diol + AH2 + O2 = a 3-demethylubiquinol + A + H2O [RHEA:50908]
Other members. Genes: ubiB (GRI34_09320, A0A6I4TKR9), GRI34_07185 (A0A6I4TLY1)
